A KEGG organism pathway
Organism: Streptomyces lavendulae subsp. lavendulae (Prokaryotes > Bacteria > Actinomycetota > Streptomyces)
Derived from the reference map by orthology, which does not show that the pathway is active here.

Reaction sequence 1:
(1) L-Valine <=> 3-Methyl-2-oxobutanoic acid. L-Valine + 2-Oxoglutarate <=> 3-Methyl-2-oxobutanoic acid + L-Glutamate (R01214, EC 2.6.1.42). Catalysed by branched-chain amino acid aminotransferase: ilvE1 (SLAV_12095), ilvE2 (SLAV_29105), ilvE3 (SLAV_29760).
(2) 3-Methyl-2-oxobutanoic acid => 2-Dehydropantoate. 5,10-Methylenetetrahydrofolate + 3-Methyl-2-oxobutanoic acid + H2O <=> Tetrahydrofolate + 2-Dehydropantoate (R01226, EC 2.1.2.11). Catalysed by 3-methyl-2-oxobutanoate hydroxymethyltransferase: panB (SLAV_25975).
(3) 2-Dehydropantoate <=> (R)-Pantoate. (R)-Pantoate + NADP+ <=> 2-Dehydropantoate + NADPH + H+ (R02472, EC 1.1.1.169). Catalysed by 2-dehydropantoate 2-reductase: SLAV_09610, panE (SLAV_35795).
(4) New starting compound: L-Aspartate => beta-Alanine. L-Aspartate <=> beta-Alanine + CO2 (R00489, EC 4.1.1.11). Catalysed by aspartate 1-decarboxylase: panD (SLAV_06355).
(5) (R)-Pantoate + beta-Alanine => Pantothenate. ATP + (R)-Pantoate + beta-Alanine <=> AMP + Diphosphate + Pantothenate (R02473, EC 6.3.2.1). Catalysed by pantoate--beta-alanine ligase: panC (SLAV_21230).

Reaction sequence 2:
(1) Pantothenate => D-4'-Phosphopantothenate. ATP + Pantothenate <=> ADP + D-4'-Phosphopantothenate (R03018, EC 2.7.1.33). Catalysed by type I pantothenate kinase: coaA (SLAV_15750); type III pantothenate kinase: coaX (SLAV_21245).
(2) D-4'-Phosphopantothenate => (R)-4'-Phosphopantothenoyl-L-cysteine. CTP + D-4'-Phosphopantothenate + L-Cysteine <=> CMP + Diphosphate + (R)-4'-Phosphopantothenoyl-L-cysteine (R04231, EC 6.3.2.5). Catalysed by phosphopantothenoylcysteine decarboxylase / phosphopantothenate---cysteine ligase: coaBC (SLAV_30140).
(3) (R)-4'-Phosphopantothenoyl-L-cysteine => Pantetheine 4'-phosphate. (R)-4'-Phosphopantothenoyl-L-cysteine <=> Pantetheine 4'-phosphate + CO2 (R03269, EC 4.1.1.36). Catalysed by phosphopantothenoylcysteine decarboxylase / phosphopantothenate---cysteine ligase: coaBC.
(4) Pantetheine 4'-phosphate <=> Dephospho-CoA. ATP + Pantetheine 4'-phosphate <=> Diphosphate + Dephospho-CoA (R03035, EC 2.7.7.3). Catalysed by pantetheine-phosphate adenylyltransferase: coaD1 (SLAV_11850), coaD2 (SLAV_37120).
(5) Dephospho-CoA => CoA. ATP + Dephospho-CoA <=> ADP + CoA (R00130, EC 2.7.1.24). Catalysed by dephospho-CoA kinase: coaE (SLAV_27640).

Further reactions:
3-Aminopropanal => beta-Alanine. 3-Aminopropanal + NAD+ + H2O <=> beta-Alanine + NADH + H+ (R00904, EC 1.2.1.3). Catalysed by aldehyde dehydrogenase (NAD+): aldA (SLAV_15000), yfmT (SLAV_20955), geoB (SLAV_25615), ald2 (SLAV_28940), puuC (SLAV_30305).
CoA + Apo-[acyl-carrier protein] => Acyl-carrier protein + Adenosine 3',5'-bisphosphate. CoA + Apo-[acyl-carrier protein] <=> Adenosine 3',5'-bisphosphate + Acyl-carrier protein (R01625, EC 2.7.8.7, 2.7.8.-). Catalysed by holo-[acyl-carrier protein] synthase: acpS2 (SLAV_15735); 4'-phosphopantetheinyl transferase: SLAV_08965, psf-1 (SLAV_09300), SLAV_10370, psf-2 (SLAV_24125), sfp1 (SLAV_39915), sfp2 (SLAV_40205).
Acyl-carrier protein => Pantetheine 4'-phosphate + Apo-[acyl-carrier protein]. Acyl-carrier protein + H2O <=> Pantetheine 4'-phosphate + Apo-[acyl-carrier protein] (R01623, EC 3.1.4.14). Catalysed by [acyl-carrier-protein] phosphodiesterase: SLAV_08170.
Pyruvate => (S)-2-Acetolactate. (S)-2-Acetolactate + CO2 <=> 2 Pyruvate (R00226, EC 2.2.1.6). Catalysed by acetolactate synthase I/II/III large subunit: ilvB1 (SLAV_12195), ilvB2 (SLAV_24000); acetolactate synthase I/III small subunit: ilvH (SLAV_12190).
(S)-2-Acetolactate => (R)-2,3-Dihydroxy-3-methylbutanoate. (R)-2,3-Dihydroxy-3-methylbutanoate + NADP+ <=> (S)-2-Acetolactate + NADPH + H+ (R04439, EC 1.1.1.86). Catalysed by ketol-acid reductoisomerase: ilvC (SLAV_12185).
(R)-2,3-Dihydroxy-3-methylbutanoate => 3-Methyl-2-oxobutanoic acid. (R)-2,3-Dihydroxy-3-methylbutanoate <=> 3-Methyl-2-oxobutanoic acid + H2O (R04441, EC 4.2.1.9). Catalysed by dihydroxy-acid dehydratase: ilvD (SLAV_21380).
5,6-Dihydrouracil => 3-Ureidopropionate. 5,6-Dihydrouracil + H2O <=> 3-Ureidopropionate (R02269, EC 3.5.2.2). Catalysed by dihydropyrimidinase: SLAV_08495.
3-Ureidopropionate => beta-Alanine. 3-Ureidopropionate + H2O <=> beta-Alanine + CO2 + Ammonia (R00905, EC 3.5.1.6). Catalysed by beta-ureidopropionase: SLAV_08505; beta-ureidopropionase / N-carbamoyl-L-amino-acid hydrolase: amaB (SLAV_22695).
Pantetheine => Pantetheine 4'-phosphate. ATP + Pantetheine <=> ADP + Pantetheine 4'-phosphate (R02971, EC 2.7.1.33). Catalysed by type I pantothenate kinase: coaA; type III pantothenate kinase: coaX.
N-((R)-Pantothenoyl)-L-cysteine => (R)-4'-Phosphopantothenoyl-L-cysteine. ATP + N-((R)-Pantothenoyl)-L-cysteine <=> ADP + (R)-4'-Phosphopantothenoyl-L-cysteine (R04391, EC 2.7.1.33). Catalysed by type I pantothenate kinase: coaA; type III pantothenate kinase: coaX.

The pathway described above: Pantothenate and CoA biosynthesis - Streptomyces lavendulae subsp. lavendulae
KEGG pathway slx00770
Class: Metabolism > Metabolism of cofactors and vitamins

Modules complete in this genome:
Valine/isoleucine biosynthesis, pyruvate => valine / 2-oxobutanoate => isoleucine (M00019)
Pantothenate biosynthesis, valine/L-aspartate => pantothenate (M00119)
Coenzyme A biosynthesis, pantothenate => CoA (M00120)
